RNA processing > pre-mRNA splicing > U2-type-intron-specific major spliceosome > U4/U6 U5 small nuclear ribonucleoprotein particle (snRNP) > protein factor (USP39)
Daucus carota, MapMan bin assignment (PLAZA 5.0)

Identifier: 16.2.1.5.4
Parent bin: RNA processing > pre-mRNA splicing > U2-type-intron-specific major spliceosome > U4/U6 U5 small nuclear ribonucleoprotein particle (snRNP)

Genes assigned to this bin (1):
- DCAR_008620
